Pentose phosphate pathway in Paraconexibacter algicola

Class: Carbohydrate degradation. Proteins placed by automatic annotation (unreviewed entries).

Sub-pathway: D-glyceraldehyde 3-phosphate and beta-D-fructose 6-phosphate from D-ribose 5-phosphate and D-xylulose 5-phosphate (non-oxidative stage)
Step 2 of 3: transaldolase (EC 2.2.1.2). Genes: tal (C7Y72_12815, A0A2T4UMH9)
  D-sedoheptulose 7-phosphate + D-glyceraldehyde 3-phosphate = D-erythrose 4-phosphate + beta-D-fructose 6-phosphate [RHEA:17053]

Sub-pathway: D-ribulose 5-phosphate from D-glucose 6-phosphate (oxidative stage)
Step 1 of 3: glucose-6-phosphate dehydrogenase (NADP(+)) (EC 1.1.1.49); glucose-6-phosphate dehydrogenase [NAD(P)(+)] (EC 1.1.1.363). Genes: zwf (C7Y72_12805, A0A2T4UMI3)
  D-glucose 6-phosphate + NADP(+) = 6-phospho-D-glucono-1,5-lactone + NADPH + H(+) [RHEA:15841]
Step 2 of 3: 6-phosphogluconolactonase (EC 3.1.1.31). Genes: pgl (C7Y72_12785, A0A2T4UNL9)
  6-phospho-D-glucono-1,5-lactone + H2O = 6-phospho-D-gluconate + H(+) [RHEA:12556]
